Lipid metabolism > lipid A biosynthesis > lipid-A-disaccharide synthase (LpxB)
Aquilegia oxysepala, MapMan bin assignment (PLAZA 5.0)

Identifier: 5.6.4
Parent bin: Lipid metabolism > lipid A biosynthesis

Genes assigned to this bin (1):
- Aqoxy6G02415
